Glyoxylate cycle in Bacillus thermotolerans

Class: Carbohydrate metabolism. Proteins placed by automatic annotation (unreviewed entries).

Sub-pathway: (S)-malate from isocitrate
Step 2 of 2: malate synthase (EC 2.3.3.9). Genes: glcB (QY95_03775, A0A0F5IAX4)
  glyoxylate + acetyl-CoA + H2O = (S)-malate + CoA + H(+) [RHEA:18181]
